MapMan bin: Cellular respiration > oxidative phosphorylation > NADH dehydrogenase complex > electron input (module N) > NQO2 component
Species: Galdieria sulphuraria
Database: MapMan bin assignment (Mercator4 X4, Ensembl Plants 39)
Identifier: 2.4.1.1.2
Parent bin: Cellular respiration > oxidative phosphorylation > NADH dehydrogenase complex > electron input (module N)

Genes assigned to this bin (1):
- Gasu_14530 (NADH dehydrogenase (ubiquinone) flavoprotein 2)
